Ligand: Fgf6
Organism: Rattus norvegicus

Receptors in cell-cell communication lists:
1. Fgfr1 (Fibroblast growth factor receptor 1): listed by ConnectomeDB2025; inferred from the human pair; PMID 8663044
2. Fgfr2: listed by ConnectomeDB2025; inferred from the human pair; PMID 8663044
3. Fgfr3: listed by ConnectomeDB2025; inferred from the human pair; PMID 8663044
4. Fgfr4 (Fibroblast growth factor receptor 4): listed by ConnectomeDB2025; inferred from the human pair; PMID 1385111, 8663044